Pathway: Glycerolipid metabolism - Terrabacter sp. C0L_2
KEGG pathway ted00561
Organism: Terrabacter sp. C0L_2 (Prokaryotes > Bacteria > Actinomycetota > Terrabacter)
Genes are placed on KEGG's reference pathway by orthology. The organism may not use every step.
Class: Metabolism > Lipid metabolism

Reactions
  1-Acyl-sn-glycerol 3-phosphate => Phosphatidate. Phosphatidate + CoA <=> 1-Acyl-sn-glycerol 3-phosphate + Acyl-CoA (R02241, EC 2.3.1.51). Catalysed by 1-acyl-sn-glycerol-3-phosphate acyltransferase: U5C87_07675, U5C87_14975, U5C87_16540.
  1,2-Diacyl-sn-glycerol => Triacylglycerol. Triacylglycerol + CoA <=> 1,2-Diacyl-sn-glycerol + Acyl-CoA (R02251, EC 2.3.1.20). Catalysed by wax synthase / diacylglycerol O-acyltransferase: U5C87_10575, U5C87_12665, U5C87_14265, U5C87_20160.
  sn-Glycerol 3-phosphate => Glycerol. sn-Glycerol 3-phosphate + H2O <=> Glycerol + Orthophosphate (R00841, EC 3.1.3.21). Catalysed by glycerol-1-phosphatase: U5C87_13210.
  Glycerol => sn-Glycerol 3-phosphate. ATP + Glycerol <=> ADP + sn-Glycerol 3-phosphate (R00847, EC 2.7.1.30). Catalysed by glycerol kinase: glpK (U5C87_02370), glpK (U5C87_15325), glpK (U5C87_15340).
  Acyl phosphate + sn-Glycerol 3-phosphate => 1-Acyl-sn-glycerol 3-phosphate. Acyl phosphate + sn-Glycerol 3-phosphate <=> 1-Acyl-sn-glycerol 3-phosphate + Orthophosphate (R12241, EC 2.3.1.275). Catalysed by acyl phosphate:glycerol-3-phosphate acyltransferase: plsY (U5C87_12445).
  1,2-Diacyl-sn-glycerol => Phosphatidate. ATP + 1,2-Diacyl-sn-glycerol <=> ADP + Phosphatidate (R02240, EC 2.7.1.107). Catalysed by diacylglycerol kinase (ATP): U5C87_14655.
  Digalactosyl-diacylglycerol => 1,2-Diacyl-3-beta-D-galactosyl-sn-glycerol. Digalactosyl-diacylglycerol + H2O <=> 1,2-Diacyl-3-beta-D-galactosyl-sn-glycerol + D-Galactose (R04470, EC 3.2.1.22). Catalysed by alpha-galactosidase: U5C87_01990.
  D-Glyceraldehyde <=> D-Glycerate. D-Glyceraldehyde + NAD+ + H2O <=> D-Glycerate + NADH + H+ (R01752, EC 1.2.1.3). Catalysed by aldehyde dehydrogenase (NAD+): U5C87_11225, U5C87_18165.
  D-Glycerate => 2-Phospho-D-glycerate. D-Glycerate + ATP <=> 2-Phospho-D-glycerate + ADP (R08572, EC 2.7.1.165). Catalysed by glycerate 2-kinase: U5C87_16675.
  Glycerol <=> D-Glyceraldehyde. Glycerol + NADP+ <=> D-Glyceraldehyde + NADPH + H+ (R01041, EC 1.1.1.2). Catalysed by alcohol dehydrogenase (NADP+): U5C87_01260, U5C87_20635.
